Transport, Outer Membrane Porin in Lactobacillus uvarum DSM 19971
Subsystem of EMBL GEMs Lactobacillus uvarum DSM 19971, a genome-scale metabolic model of Lactobacillus uvarum DSM 19971. It holds 61 reactions and 3 genes.
The model file names no subsystems; reactions are grouped by the subsystem or pathway that their identifiers have in BiGG, VMH, KEGG or MetaCyc, so a group may be only a fragment of its pathway.

- (R)-Propane-1,2-diol [extracellular space] ⇌ (R)-Propane-1,2-diol [periplasm]. (R)-Propane-1,2-diol transport via diffusion (extracellular to periplasm), no gene assigned.
- L-alanine-D-glutamate-meso-2,6-diaminoheptanedioate-D-alanine [extracellular space] ⇌ L-alanine-D-glutamate-meso-2,6-diaminoheptanedioate-D-alanine [periplasm]. LalaDgluMdapDala (pentapeptide) transport via diffusion (extracellular to periplasm), no gene assigned.
- Acetate [extracellular space] ⇌ Acetate [periplasm]. Acetate transport via diffusion (extracellular to periplasm), encoded by WP_057736846.1.
- Adenine [extracellular space] ⇌ Adenine [periplasm]. Adenine transport via diffusion (extracellular to periplasm), no gene assigned.
- 2-Oxoglutarate [extracellular space] ⇌ 2-Oxoglutarate [periplasm]. Alpha-ketoglutarate transport via diffusion (extracellular to periplasm), no gene assigned.
- L-Alanine [extracellular space] ⇌ L-Alanine [periplasm]. L-alanine transport via diffusion (extracellular to periplasm), no gene assigned.
- N-Acetyl-D-glucosamine(anhydrous)N-Acetylmuramic acid [extracellular space] ⇌ N-Acetyl-D-glucosamine(anhydrous)N-Acetylmuramic acid [periplasm]. GlcNAc-anhMurNAc transport via diffusion (extracellular to periplasm), no gene assigned.
- L-Arginine [extracellular space] ⇌ L-Arginine [periplasm]. L-arginine transport via diffusion (extracellular to periplasm), no gene assigned.
- Beta-Alanine [extracellular space] ⇌ Beta-Alanine [periplasm]. Beta-alanine transport via diffusion (extracellular to periplasm), no gene assigned.
- Butyrate (n-C4:0) [extracellular space] ⇌ Butyrate (n-C4:0) [periplasm]. Butyrate transport via diffusion (extracellular to periplasm), encoded by WP_057736846.1.
- Calcium [extracellular space] ⇌ Calcium [periplasm]. Calcium (Ca+2) transport via diffusion (extracellular to periplasm) (EC 3.6.3.8), encoded by WP_057736846.1.
- Cadmium [extracellular space] ⇌ Cadmium [periplasm]. Cadmium (Cd+2) transport via diffusion (extracellular to periplasm), encoded by WP_057736846.1.
- Chloride [extracellular space] ⇌ Chloride [periplasm]. Chloride (Cl-1) transport via diffusion (extracellular to periplasm), encoded by WP_057736846.1.
- CO2 [extracellular space] ⇌ CO2 [periplasm]. CO2 transport via diffusion (extracellular to periplasm), encoded by WP_057736846.1.
- Co2+ [extracellular space] ⇌ Co2+ [periplasm]. Cobalt (Co+2) transport via diffusion (extracellular to periplasm), encoded by WP_057736846.1.
- L-Carnitine [extracellular space] ⇌ L-Carnitine [periplasm]. L-carnitine transport via diffusion (extracellular to periplasm), no gene assigned.
- Cu2+ [extracellular space] ⇌ Cu2+ [periplasm]. Copper (Cu+2) transport via diffusion (extracellular to periplasm), encoded by WP_057736846.1.
- Cu+ [extracellular space] ⇌ Cu+ [periplasm]. Copper (Cu+1) transport via diffusion (extracellular to periplasm), encoded by WP_057736846.1.
- D Arabinose [extracellular space] ⇌ D Arabinose [periplasm]. D-arabinose transport via diffusion (extracellular to periplasm), encoded by WP_057737540.1.
- D-Serine [extracellular space] ⇌ D-Serine [periplasm]. D-serine transport via diffusion (extracellular to periplasm), no gene assigned.
- Ethanol [extracellular space] ⇌ Ethanol [periplasm]. Ethanol transport via diffusion (extracellular to periplasm), encoded by WP_057736846.1.
- Fe2+ [extracellular space] ⇌ Fe2+ [periplasm]. Iron (II) transport via diffusion (extracellular to periplasm), encoded by WP_057736846.1.
- Fe3+ [extracellular space] ⇌ Fe3+ [periplasm]. Iron (III) transport via diffusion (extracellular to periplasm), encoded by WP_057736846.1.
- Formate [extracellular space] ⇌ Formate [periplasm]. Formate transport via diffusion (extracellular to periplasm), encoded by WP_057736846.1.
- D-Fructose [extracellular space] ⇌ D-Fructose [periplasm]. D-fructose transport via diffusion (extracellular to periplasm), no gene assigned.
- D-Glucuronate [extracellular space] ⇌ D-Glucuronate [periplasm]. D-glucuronat transport via diffusion (extracellular to periplasm), encoded by WP_057736846.1.
- Glycerol [extracellular space] ⇌ Glycerol [periplasm]. Glycerol transport via diffusion (extracellular to periplasm), encoded by WP_057736846.1.
- Glycine [extracellular space] ⇌ Glycine [periplasm]. Glycine transport via diffusion (extracellular to periplasm), no gene assigned.
- H2O [extracellular space] ⇌ H2O [periplasm]. H2O transport via diffusion (extracellular to periplasm), encoded by WP_057736846.1 (can also be spontaneous).
- H2 [extracellular space] ⇌ H2 [periplasm]. Hydrogen transport via diffusion (extracellular to periplasm), encoded by WP_057736846.1.
- L-Histidine [extracellular space] ⇌ L-Histidine [periplasm]. L-histidine transport via diffusion (extracellular to periplasm), no gene assigned.
- H+ [extracellular space] ⇌ H+ [periplasm]. Proton transport via diffusion (extracellular to periplasm), encoded by WP_057736846.1.
- Hypoxanthine [extracellular space] ⇌ Hypoxanthine [periplasm]. Hypoxanthine transport via diffusion (extracellular to periplasm), encoded by WP_057736846.1.
- L-Isoleucine [extracellular space] ⇌ L-Isoleucine [periplasm]. L-isoleucine transport via diffusion (extracellular to periplasm), encoded by WP_057736846.1.
- Isethionic acid [extracellular space] ⇌ Isethionic acid [periplasm]. Isethionate transport via diffusion (extracellular to periplasm), encoded by WP_057736846.1.
- Potassium [extracellular space] ⇌ Potassium [periplasm]. Potassium transport via diffusion (extracellular to periplasm), encoded by WP_057736846.1.
- Lactose [extracellular space] ⇌ Lactose [periplasm]. Lactose transport via diffusion (extracellular to periplasm), no gene assigned.
- L-Leucine [extracellular space] ⇌ L-Leucine [periplasm]. L-leucine transport via diffusion (extracellular to periplasm), encoded by WP_057736846.1.
- L-Lysine [extracellular space] ⇌ L-Lysine [periplasm]. L-lysine transport via diffusion (extracellular to periplasm), encoded by WP_057736846.1.
- Melibiose [extracellular space] ⇌ Melibiose [periplasm]. Melibiose transport via diffusion (extracellular to periplasm), no gene assigned.
- Methanol [extracellular space] ⇌ Methanol [periplasm]. Methanol transport via diffusion (extracellular to periplasm), encoded by WP_057736846.1.
- Magnesium [extracellular space] ⇌ Magnesium [periplasm]. Magnesium (Mg+2) transport via diffusion (extracellular to periplasm), encoded by WP_057736846.1.
- S-Methyl-L-methionine [extracellular space] ⇌ S-Methyl-L-methionine [periplasm]. S-methyl-L-methionine transport via diffusion (extracellular to periplasm), no gene assigned.
- Mn2+ [extracellular space] ⇌ Mn2+ [periplasm]. Manganese (Mn+2) transport via diffusion (extracellular to periplasm), encoded by WP_057736846.1.
- Methanesulfonate [extracellular space] ⇌ Methanesulfonate [periplasm]. Methanesulfonate transport via diffusion (extracellular to periplasm), encoded by WP_057736846.1.
- Sodium [extracellular space] ⇌ Sodium [periplasm]. Sodium transport via diffusion (extracellular to periplasm), encoded by WP_057736846.1.
- Ammonium [extracellular space] ⇌ Ammonium [periplasm]. Ammonia transport via diffusion (extracellular to periplasm), encoded by WP_057736846.1 (can also be spontaneous).
- Nickel [extracellular space] ⇌ Nickel [periplasm]. Nickel transport via diffusion (extracellular to periplasm), encoded by WP_057736846.1.
- Nitrite [extracellular space] ⇌ Nitrite [periplasm]. Nitrite transport via diffusion (extracellular to periplasm), encoded by WP_057736846.1.
- Nitrate [extracellular space] ⇌ Nitrate [periplasm]. Nitrate transport via diffusion (extracellular to periplasm), encoded by WP_057736846.1.
- Phosphate [extracellular space] ⇌ Phosphate [periplasm]. Phosphate transport via diffusion (extracellular to periplasm), encoded by WP_057736846.1.
- Propionate (n-C3:0) [extracellular space] ⇌ Propionate (n-C3:0) [periplasm]. Propionate transport via diffusion, encoded by WP_057736846.1.
- Pyruvate [extracellular space] ⇌ Pyruvate [periplasm]. Pyruvate transport via diffusion (extracellular to periplasm), encoded by WP_057736846.1.
- Raffinose [extracellular space] ⇌ Raffinose [periplasm]. Raffinose transport transport via diffusion extracellular to periplasm, encoded by WP_057737540.1.
- Shikimate [extracellular space] ⇌ Shikimate [periplasm]. Shikimate transport via diffusion (extracellular to periplasm), no gene assigned.
- Sulfate [extracellular space] ⇌ Sulfate [periplasm]. Sulfate transport via diffusion (extracellular to periplasm), encoded by WP_057736846.1.
- Sucrose [extracellular space] ⇌ Sucrose [periplasm]. Sucrose transport transport via diffusion (extracellular to periplasm), no gene assigned.
- Sucrose [periplasm] → Sucrose [cytosol]. Sucrose transport via permease, encoded by WP_057737909.1.
- Taurine [extracellular space] ⇌ Taurine [periplasm]. Taurine transport via diffusion (extracellular to periplasm), encoded by WP_057736846.1.
- L-Valine [extracellular space] ⇌ L-Valine [periplasm]. L-valine transport via diffusion (extracellular to periplasm), encoded by WP_057736846.1.
- Zinc [extracellular space] ⇌ Zinc [periplasm]. Zinc (Zn+2) transport via diffusion (extracellular to periplasm), encoded by WP_057736846.1.

Genes: WP_057736846.1, WP_057737540.1, WP_057737909.1